# Secondary metabolism > phenolics > p-coumaroyl-CoA biosynthesis > phenylalanine ammonia lyase activity > substrate(PAL) adaptor of regulatory SCF ubiquitin ligase (KFB-PAL)

Organism: Marchantia polymorpha
Source: MapMan bin assignment (MapMan store resource 538)

Genes assigned to this bin (1):
- mapoly0016s0093

Identifier: 9.2.1.1.2
Parent bin: Secondary metabolism > phenolics > p-coumaroyl-CoA biosynthesis > phenylalanine ammonia lyase activity
